Organism: Lichenihabitans psoromatis PAMC 29148, genome GCF_004323635.1 (Alphaproteobacteria); 8 of 10 orthologous groups of one pathway present.

- ThrA, Homoserine dehydrogenase (COG0460; EC 1.1.1.3): EY713_RS16840 (WP_131119858.1, 435 aa)
- MetA, Homoserine O-succinyltransferase (COG1897; EC 2.3.1.46): EY713_RS03925 (WP_131113658.1, 334 aa)
- MetC, Cystathionine gamma-synthase (COG0626; EC 2.5.1.48): EY713_RS09745 (WP_131114615.1, 394 aa), EY713_RS14720 (WP_131194363.1, 377 aa), EY713_RS16645 (WP_131116898.1, 394 aa)
- MET2, Homoserine O-acetyltransferase (COG2021; EC 2.3.1.31): EY713_RS13295 (WP_131115554.1, 335 aa), EY713_RS19640 (WP_131119981.1, 388 aa)
- MET17, O-acetylhomoserine sulfhydrylase (COG2873; EC 2.5.1.49): EY713_RS03920 (WP_131113657.1, 431 aa)
- MetH1, Methionine synthase I (cobalamin-dependent), methyltransferase domain (COG0646; EC 2.1.1.13): EY713_RS08870 (WP_131114473.1, 1241 aa)
- MetH2, Methionine synthase I, cobalamin-binding domain (COG1410; EC 2.1.1.13): EY713_RS08870 (WP_131114473.1, 1241 aa)
- MetK, S-adenosylmethionine synthetase (COG0192; EC 2.5.1.6): EY713_RS20085 (WP_131118541.1, 396 aa)
Not found in this genome: MetE (COG0620), MetK2 (COG1812)

Pathway or system: Methionine biosynthesis.
